Organism: Streptomyces coelicolor A3(2). Proteins placed by automatic annotation (unreviewed entries).

Sub-pathway: AMP from IMP
Step 2 of 2: adenylosuccinate lyase (EC 4.3.2.2). Genes: purB (SCO1254, Q8CK34)
  N(6)-(1,2-dicarboxyethyl)-AMP = fumarate + AMP [RHEA:16853]
  (2S)-2-[5-amino-1-(5-phospho-beta-D-ribosyl)imidazole-4-carboxamido]succinate = 5-amino-1-(5-phospho-beta-D-ribosyl)imidazole-4-carboxamide + fumarate [RHEA:23920]

Pathway: AMP biosynthesis via de novo pathway (purine metabolism) in Streptomyces coelicolor A3(2).
